Ribosome biogenesis in eukaryotes - Lactuca sativa (garden lettuce)
KEGG pathway lsv03008
Organism: Lactuca sativa (garden lettuce) (Eukaryotes > Plants > Eudicots > Daisy family)
Projected from a reference pathway through KEGG orthologs, so not all of it need apply to this organism.
Class: Genetic Information Processing > Translation

[Genes]
LOC111921418 (111921418): putative casein kinase II subunit beta-4 isoform X1 [K03115]
LOC111907377 (111907377): casein kinase II subunit beta-1 [K03115]
LOC111885659 (111885659): casein kinase II subunit beta-1 isoform X1 [K03115]
111902765: casein kinase II subunit alpha-2 [K03097; EC 2.7.11.1]
111902777: casein kinase II subunit alpha [K03097; EC 2.7.11.1]
111906407: casein kinase II subunit alpha [K03097; EC 2.7.11.1]
LOC111909163 (111909163): uncharacterized protein LOC111909163 [K14544]
111900767: uncharacterized protein LOC111900767 isoform X1 [K14545]
111909561: uncharacterized protein LOC111909561 isoform X1 [K14546]
111881942: uncharacterized protein LOC111881942 [K14546]
111905260: WD repeat-containing protein PCN [K14548]
111894735: WD repeat-containing protein PCN [K14548]
SWA1 (111892428): protein SLOW WALKER 1 [K14549]
111905838: uncharacterized protein At3g06530 [K14550]
LOC111917836 (111917836): uncharacterized protein LOC111917836 [K14552]
LOC111911002 (111911002): U3 small nucleolar RNA-associated protein 18 homolog [K14553]
LOC111881203 (111881203): U3 small nucleolar RNA-associated protein 18 homolog [K14553]
LOC111913547 (111913547): U3 small nucleolar RNA-associated protein 21 homolog [K14554]
TOZ (111880635): protein TORMOZ EMBRYO DEFECTIVE [K14555]
LOC111894086 (111894086): uncharacterized protein LOC111894086 [K14556]
111890920: uncharacterized protein LOC111890920 [K14557]
PWP2 (111909550): periodic tryptophan protein 2 [K14558]
LOC111911809 (111911809): M phase phosphoprotein 10 [K14559]
LOC111876872 (111876872): uncharacterized protein LOC111876872 [K14560]
IMP4 (111897644): uncharacterized protein LOC111897644 [K14561]
111907710: U3 small nucleolar ribonucleoprotein protein IMP4 [K14561]
FIB2 (111918045): rRNA 2'-O-methyltransferase fibrillarin 1 [K14563; EC 2.1.1.-]
111908438: rRNA 2'-O-methyltransferase fibrillarin 2 [K14563; EC 2.1.1.-]
111891360: nucleolar protein 56 [K14564]
LOC111920148 (111920148): nucleolar protein 56 [K14564]
LOC111877349 (111877349): nucleolar protein 56 [K14564]
111901418: probable nucleolar protein 5-2 [K14565]
111886022: probable nucleolar protein 5-2 [K14565]
LOC111887214 (111887214): uncharacterized protein LOC111887214 [K12845]
LOC111887406 (111887406): uncharacterized protein LOC111887406 [K12845]
111920080: H/ACA ribonucleoprotein complex subunit 4 [K11131; EC 5.4.99.-]
111884937: H/ACA ribonucleoprotein complex subunit 4 [K11131; EC 5.4.99.-]
111915717: H/ACA ribonucleoprotein complex subunit 2-like protein [K11129]
111882552: H/ACA ribonucleoprotein complex subunit 2-like protein [K11129]
111917701: putative H/ACA ribonucleoprotein complex subunit 1-like protein 1 [K11128]
111904088: putative H/ACA ribonucleoprotein complex subunit 1-like protein 1 [K11128]
111891565: H/ACA ribonucleoprotein complex subunit 3-like protein [K11130]
111881322: H/ACA ribonucleoprotein complex subunit 3-like protein [K11130]
LOC111918899 (111918899): rRNA-processing protein FCF1 [K14566]
LOC111876829 (111876829): uncharacterized protein LOC111876829 [K14566]
111911970: U3 small nucleolar RNA-associated protein 14 isoform X2 [K14567]
111918100: uncharacterized protein LOC111918100 [K14568; EC 2.1.1.260]
111887453: ribosome biogenesis protein bms1 [K14569]
111919687: RNA cytidine acetyltransferase 1 [K14521; EC 2.3.1.-]
111907555: probable RNA 3'-terminal phosphate cyclase-like protein [K11108]
POP1 (111886107): ribonucleases P/MRP protein subunit POP1 [K01164; EC 3.1.26.5]
POP4 (111911655): ribonuclease MRP protein subunit POP4 [K03538; EC 3.1.26.5]
EMB1687 (111913541): probable ribonuclease P/MRP protein subunit POP5 [K03537; EC 3.1.26.5]
GAF1 (111921046): protein GAMETOPHYTE DEFECTIVE 1 isoform X1 [K03539; EC 3.1.26.5]
LOC111895306 (111895306): small RNA degrading nuclease 5 isoform X1 [K14570; EC 3.1.-.-]
LOC111911618 (111911618): small RNA degrading nuclease 1 [K14570; EC 3.1.-.-]
LOC111911620 (111911620): small RNA degrading nuclease 1 isoform X2 [K14570; EC 3.1.-.-]
111908437: oligoribonuclease [K13288; EC 3.1.-.-]
111878773: oligoribonuclease isoform X1 [K13288; EC 3.1.-.-]
XRN3 (111918599): 5'-3' exoribonuclease 3 isoform X1 [K12619; EC 3.1.13.-]
PDE318 (111898737): uncharacterized protein LOC111898737 [K06943]
LOC111911090 (111911090): nucleolar GTP-binding protein 1 [K06943]
LOC111911092 (111911092): nucleolar GTP-binding protein 1 [K06943]
ATNUG2 (111916999): nuclear/nucleolar GTPase 2 [K14537]
111907673: guanine nucleotide-binding protein-like NSN1 [K14538]
111901567: guanine nucleotide-binding protein-like NSN1 [K14538]
LOC111879958 (111879958): cell division control protein 48 homolog C-like [K14571]
CDC48C (111879963): cell division control protein 48 homolog C [K14571]
111908606: midasin [K14572]
LOC111919070 (111919070): uncharacterized protein LOC111919070 [K14573]
LOC111901142 (111901142): RNA-binding NOB1-like protein [K11883]
111911914: GTP-binding nuclear protein Ran-3 [K07936]
111908026: GTP-binding nuclear protein Ran1A [K07936]
111894908: uncharacterized protein LOC111894908 isoform X1 [K07936]
111883604: GTP-binding nuclear protein Ran-3 [K07936]
LOC111918480 (111918480): protein EXPORTIN 1A [K14290]
LOC111903378 (111903378): protein EXPORTIN 1A [K14290]
LOC111891257 (111891257): uncharacterized protein LOC111891257 [K07562]
111896603: eukaryotic translation initiation factor 6-2 [K03264]
111911842: eukaryotic translation initiation factor 6-2 [K03264]
LOC111904159 (111904159): uncharacterized protein LOC111904159 [K14574]
LOC111892938 (111892938): uncharacterized protein LOC111892938 [K14536; EC 3.6.5.-]
111909263: GTPase LSG1-1 [K14539; EC 3.6.1.-]
AAK6 (111903827): adenylate kinase isoenzyme 6 homolog [K18532; EC 2.7.4.3]
111920160: uncharacterized protein LOC111920160 [K07178; EC 2.7.11.1]
LOC111907094 (111907094): serine/threonine-protein kinase rio2 [K07179; EC 2.7.11.1]
128128257: 18S ribosomal RNA [K01979]
128131479: 18S ribosomal RNA [K01979]
111918869: 28S ribosomal RNA [K01982]
128131666: 28S ribosomal RNA [K01982]
128131657: 28S ribosomal RNA [K01982]
111890683: small nucleolar RNA U3 [K14483]
111890686: small nucleolar RNA U3 [K14483]
111887839: small nucleolar RNA U3 [K14483]
111887840: small nucleolar RNA U3 [K14483]
